Organism: Pycnococcus provasolii. Proteins placed by automatic annotation (unreviewed entries).

Sub-pathway: L-phenylalanine from L-arogenate
Step 1 of 1: arogenate dehydratase (EC 4.2.1.91). Genes: PPROV_000768400 (A0A830HVK6)
  L-arogenate + H(+) = L-phenylalanine + CO2 + H2O [RHEA:12536]

Pathway: L-phenylalanine biosynthesis (amino-acid biosynthesis) in Pycnococcus provasolii.
